Glycolysis / Gluconeogenesis - Strigops habroptila (Kakapo)
KEGG pathway shab00010
Organism: Strigops habroptila (Kakapo) (Eukaryotes > Animals > Birds > Psittaciformes)
Genes are placed on KEGG's reference pathway by orthology. The organism may not use every step.
Class: Metabolism > Carbohydrate metabolism

Glycolysis is the process of converting glucose into pyruvate and generating small amounts of ATP (energy) and NADH (reducing power). It is a central pathway that produces important precursor metabolites: six-carbon compounds of glucose-6P and fructose-6P and three-carbon compounds of glycerone-P, glyceraldehyde-3P, glycerate-3P, phosphoenolpyruvate, and pyruvate. Acetyl-CoA, another important precursor metabolite, is produced by oxidative decarboxylation of pyruvate. When the enzyme genes of this pathway are examined in completely sequenced genomes, the reaction steps of three-carbon compounds from glycerone-P to pyruvate form a conserved core module, which is found in almost all organisms and which sometimes contains operon structures in bacterial genomes. Gluconeogenesis is a synthesis pathway of glucose from noncarbohydrate precursors. It is essentially a reversal of glycolysis with minor variations of alternative paths.

## Glycolysis (Embden-Meyerhof pathway), glucose => pyruvate (module M00001, complete in this genome)
Step 1: alpha-D-Glucose => alpha-D-Glucose 6-phosphate. ATP + alpha-D-Glucose <=> ADP + alpha-D-Glucose 6-phosphate (R01786, EC 2.7.1.1, 2.7.1.2). Catalysed by hexokinase: 115608335, 115608733, HK3 (115615583), 115618370; glucokinase: GCK (115618479). Alternatively: alpha-D-Glucose + ADP <=> alpha-D-Glucose 6-phosphate + AMP (R09085, EC 2.7.1.147). Catalysed by ADP-dependent glucokinase: ADPGK (115612820).
Step 2: alpha-D-Glucose 6-phosphate <=> D-Fructose 6-phosphate (R13199, EC 5.3.1.9). Catalysed by glucose-6-phosphate isomerase: 115619243, GPI (115619747).
Step 3: D-Fructose 6-phosphate => D-Fructose 1,6-bisphosphate. ATP + D-Fructose 6-phosphate <=> ADP + D-Fructose 1,6-bisphosphate (R00756, EC 2.7.1.11). Catalysed by 6-phosphofructokinase 1: PFKP (115605290), PFKL (115611319), PFKM (115618613).
Step 4: D-Fructose 1,6-bisphosphate <=> Glycerone phosphate + D-Glyceraldehyde 3-phosphate (R01068, EC 4.1.2.13). Catalysed by fructose-bisphosphate aldolase, class I: ALDOB (115600957), ALDOC (115601949), ALDOA (115602955).
Step 5: Glycerone phosphate <=> D-Glyceraldehyde 3-phosphate. D-Glyceraldehyde 3-phosphate <=> Glycerone phosphate (R01015, EC 5.3.1.1). Catalysed by triosephosphate isomerase (TIM): TPI1 (115601650).
Step 6: D-Glyceraldehyde 3-phosphate <=> 3-Phospho-D-glyceroyl phosphate. D-Glyceraldehyde 3-phosphate + Orthophosphate + NAD+ <=> 3-Phospho-D-glyceroyl phosphate + NADH + H+ (R01061, EC 1.2.1.12). Catalysed by glyceraldehyde 3-phosphate dehydrogenase (phosphorylating): GAPDH (115601525).
Step 7: 3-Phospho-D-glyceroyl phosphate <=> 3-Phospho-D-glycerate. ATP + 3-Phospho-D-glycerate <=> ADP + 3-Phospho-D-glyceroyl phosphate (R01512, EC 2.7.2.3). Catalysed by phosphoglycerate kinase: PGK1 (115612664).
Step 8: 3-Phospho-D-glycerate <=> 2-Phospho-D-glycerate. 2-Phospho-D-glycerate <=> 3-Phospho-D-glycerate (R01518, EC 5.4.2.11). Catalysed by 2,3-bisphosphoglycerate-dependent phosphoglycerate mutase: PGAM1 (115608265); bisphosphoglycerate/phosphoglycerate mutase: BPGM (115605757).
Step 9: 2-Phospho-D-glycerate <=> Phosphoenolpyruvate. 2-Phospho-D-glycerate <=> Phosphoenolpyruvate + H2O (R00658, EC 4.2.1.11). Catalysed by enolase 1/2/3: ENO2 (115601654), ENO1 (115617425); enolase 4: ENO4 (115608635).
Step 10: Phosphoenolpyruvate => Pyruvate. ATP + Pyruvate <=> ADP + Phosphoenolpyruvate (R00200, EC 2.7.1.40). Catalysed by pyruvate kinase: PKM (115612426).

## Gluconeogenesis, oxaloacetate => fructose-6P (module M00003, complete in this genome)
Step 1: Oxaloacetate => Phosphoenolpyruvate. GTP + Oxaloacetate <=> GDP + Phosphoenolpyruvate + CO2 (R00431, EC 4.1.1.32). Catalysed by phosphoenolpyruvate carboxykinase (GTP): 115603309, PCK1 (115615383). Alternatively: ITP + Oxaloacetate <=> IDP + Phosphoenolpyruvate + CO2 (R00726, EC 4.1.1.32). Catalysed by phosphoenolpyruvate carboxykinase (GTP): 115603309, PCK1.
Step 2: Phosphoenolpyruvate <=> 2-Phospho-D-glycerate. Reaction R00658 (ENO2, ENO1, ENO4), as in step 9 of module M00001.
Step 3: 2-Phospho-D-glycerate <=> 3-Phospho-D-glycerate. Reaction R01518 (PGAM1, BPGM), as in step 8 of module M00001.
Step 4: 3-Phospho-D-glycerate <=> 3-Phospho-D-glyceroyl phosphate. Reaction R01512 (PGK1), as in step 7 of module M00001.
Step 5: 3-Phospho-D-glyceroyl phosphate <=> D-Glyceraldehyde 3-phosphate. Reaction R01061 (GAPDH), as in step 6 of module M00001.
Step 6: D-Glyceraldehyde 3-phosphate <=> Glycerone phosphate. Reaction R01015 (TPI1), as in step 5 of module M00001.
Step 7: Glycerone phosphate + D-Glyceraldehyde 3-phosphate <=> D-Fructose 1,6-bisphosphate. Reaction R01068 (ALDOB, ALDOC, ALDOA), as in step 4 of module M00001.
Step 8: D-Fructose 1,6-bisphosphate => D-Fructose 6-phosphate. D-Fructose 1,6-bisphosphate + H2O <=> D-Fructose 6-phosphate + Orthophosphate (R00762, EC 3.1.3.11). Catalysed by fructose-1,6-bisphosphatase I: 115619452, 115619453.

## Pyruvate oxidation, pyruvate => acetyl-CoA (module M00307, complete in this genome)
Step 1: Pyruvate + Thiamin diphosphate => 2-(alpha-Hydroxyethyl)thiamine diphosphate. Pyruvate + Thiamin diphosphate <=> 2-(alpha-Hydroxyethyl)thiamine diphosphate + CO2 (R00014, EC 1.2.4.1). Catalysed by pyruvate dehydrogenase E1 component subunit alpha: 115603670, PDHA1 (115603671); pyruvate dehydrogenase E1 component subunit beta: PDHB (115614774).
Step 2: 2-(alpha-Hydroxyethyl)thiamine diphosphate + Enzyme N6-(lipoyl)lysine <=> [Dihydrolipoyllysine-residue acetyltransferase] S-acetyldihydrolipoyllysine + Thiamin diphosphate (R03270, EC 1.2.4.1). Catalysed by pyruvate dehydrogenase E1 component subunit alpha: 115603670, PDHA1; pyruvate dehydrogenase E1 component subunit beta: PDHB.
Step 3: [Dihydrolipoyllysine-residue acetyltransferase] S-acetyldihydrolipoyllysine <=> Acetyl-CoA + Enzyme N6-(dihydrolipoyl)lysine. Acetyl-CoA + Enzyme N6-(dihydrolipoyl)lysine <=> CoA + [Dihydrolipoyllysine-residue acetyltransferase] S-acetyldihydrolipoyllysine (R02569, EC 2.3.1.12). Catalysed by pyruvate dehydrogenase E2 component (dihydrolipoyllysine-residue acetyltransferase): DLAT (115616296).
- Alternative to steps 1-3: Pyruvate => Acetyl-CoA. Pyruvate + CoA + NAD+ <=> Acetyl-CoA + CO2 + NADH + H+ (R00209, EC 1.2.1.104). Catalysed by pyruvate dehydrogenase E1 component subunit alpha: 115603670, PDHA1; pyruvate dehydrogenase E1 component subunit beta: PDHB; dihydrolipoyl dehydrogenase: DLD (115604840); pyruvate dehydrogenase E2 component (dihydrolipoyllysine-residue acetyltransferase): DLAT.
Step 4: Enzyme N6-(dihydrolipoyl)lysine <=> Enzyme N6-(lipoyl)lysine. Enzyme N6-(dihydrolipoyl)lysine + NAD+ <=> Enzyme N6-(lipoyl)lysine + NADH + H+ (R07618, EC 1.8.1.4). Catalysed by dihydrolipoyl dehydrogenase: DLD.

## Further reactions
- alpha-D-Glucose <=> beta-D-Glucose (R01602, EC 5.1.3.3). Catalysed by aldose 1-epimerase: GALM (115609929).
- beta-D-Glucose => beta-D-Glucose 6-phosphate. ATP + beta-D-Glucose <=> ADP + beta-D-Glucose 6-phosphate (R01600, EC 2.7.1.1, 2.7.1.2). Catalysed by hexokinase: 115608335, 115608733, HK3, 115618370; glucokinase: GCK.
- beta-D-Glucose <=> beta-D-Glucose 6-phosphate. beta-D-Glucose + ADP <=> beta-D-Glucose 6-phosphate + AMP (R09086, EC 2.7.1.147). Catalysed by ADP-dependent glucokinase: ADPGK.
- alpha-D-Glucose 6-phosphate => alpha-D-Glucose. alpha-D-Glucose 6-phosphate + H2O <=> alpha-D-Glucose + Orthophosphate (R01788, EC 3.1.3.9). Catalysed by glucose-6-phosphatase: G6PC2 (115608126), G6PC1 (115617678), G6PC3 (115617792).
- alpha-D-Glucose 6-phosphate <=> beta-D-Glucose 6-phosphate (R02739, EC 5.3.1.9). Catalysed by glucose-6-phosphate isomerase: 115619243, GPI.
- alpha-D-Glucose 6-phosphate <=> beta-D-Fructose 6-phosphate (R02740, EC 5.3.1.9). Catalysed by glucose-6-phosphate isomerase: 115619243, GPI.
- 3-Phospho-D-glyceroyl phosphate <=> 2,3-Bisphospho-D-glycerate (R01662, EC 5.4.2.4). Catalysed by bisphosphoglycerate/phosphoglycerate mutase: BPGM.
- 2,3-Bisphospho-D-glycerate <=> 3-Phospho-D-glycerate. 2,3-Bisphospho-D-glycerate + Protein histidine <=> 3-Phospho-D-glycerate + Protein N(tau)-phospho-L-histidine (R01516, EC 5.4.2.11). Catalysed by bisphosphoglycerate/phosphoglycerate mutase: BPGM.
- 2,3-Bisphospho-D-glycerate => 2-Phospho-D-glycerate. 2,3-Bisphospho-D-glycerate + H2O <=> 2-Phospho-D-glycerate + Orthophosphate (R09532, EC 3.1.3.80). Catalysed by multiple inositol-polyphosphate phosphatase / 2,3-bisphosphoglycerate 3-phosphatase: MINPP1 (115608482).
- Acetate => Acetyl-CoA. ATP + Acetate + CoA <=> AMP + Diphosphate + Acetyl-CoA (R00235, EC 6.2.1.1). Catalysed by acetyl-CoA synthetase: ACSS1 (115613535), ACSS2 (115614970).
- Acetaldehyde <=> Acetate. Acetaldehyde + NAD+ + H2O <=> Acetate + NADH + H+ (R00710, EC 1.2.1.3). Catalysed by aldehyde dehydrogenase (NAD+): ALDH3A2 (115602004), ALDH2 (115614760); aldehyde dehydrogenase family 9 member A1: ALDH9A1 (115611874); aldehyde dehydrogenase family 7 member A1: ALDH7A1 (115619661).
- Acetaldehyde <=> Acetate. Acetaldehyde + NADP+ + H2O <=> Acetate + NADPH + H+ (R00711, EC 1.2.1.5). Catalysed by aldehyde dehydrogenase (NAD(P)+): ALDH3B1 (115606958), 115606964.
- (S)-Lactate <=> Pyruvate. (S)-Lactate + NAD+ <=> Pyruvate + NADH + H+ (R00703, EC 1.1.1.27). Catalysed by L-lactate dehydrogenase: LDHB (115604889), 115606855.
- Ethanol <=> Acetaldehyde. Ethanol + NADP+ <=> Acetaldehyde + NADPH + H+ (R00746, EC 1.1.1.2). Catalysed by alcohol dehydrogenase (NADP+): AKR1A1 (115612341).
- Ethanol <=> Acetaldehyde. Ethanol + NAD+ <=> Acetaldehyde + NADH + H+ (R00754, EC 1.1.1.1). Catalysed by S-(hydroxymethyl)glutathione dehydrogenase / alcohol dehydrogenase: 115610328; alcohol dehydrogenase 1/7: 115610712.
- D-Glucose 1-phosphate <=> alpha-D-Glucose 6-phosphate (R00959, EC 5.4.2.2). Catalysed by phosphoglucomutase: PGM1 (115611394); phosphoglucomutase / phosphopentomutase: PGM2 (115610701).

## Compounds on the reference map, across all species
Pyruvate; Acetyl-CoA; D-Glucose; Acetate; Oxaloacetate; Thiamin diphosphate; Phosphoenolpyruvate; Acetaldehyde; D-Fructose 6-phosphate; D-Glucose 1-phosphate; Glycerone phosphate; D-Glyceraldehyde 3-phosphate; (S)-Lactate; 3-Phospho-D-glycerate; beta-D-Glucose; 3-Phospho-D-glyceroyl phosphate; alpha-D-Glucose; D-Fructose 1,6-bisphosphate; Ethanol; 2-Phospho-D-glycerate; alpha-D-Glucose 6-phosphate; 2,3-Bisphospho-D-glycerate; beta-D-Glucose 6-phosphate; Salicin; 2-(alpha-Hydroxyethyl)thiamine diphosphate; Arbutin; Arbutin 6-phosphate; Salicin 6-phosphate; Enzyme N6-(lipoyl)lysine; Enzyme N6-(dihydrolipoyl)lysine; [Dihydrolipoyllysine-residue acetyltransferase] S-acetyldihydrolipoyllysine

## Modules complete in this genome
- Glycolysis, core module involving three-carbon compounds (M00002)
- Gluconeogenesis, oxaloacetate => fructose-6P (M00003)
- Glycolysis (Embden-Meyerhof pathway), glucose => pyruvate (M00001)
- Pyruvate oxidation, pyruvate => acetyl-CoA (M00307)

## Related pathways
- Citrate cycle (TCA cycle); Pentose phosphate pathway; Starch and sucrose metabolism; Pyruvate metabolism; Propanoate metabolism
